Peptidoglycan recycling in Legionella nautarum

Class: Cell wall biogenesis. Proteins placed by automatic annotation (unreviewed entries).

Member: anhydro-N-acetylmuramic acid kinase (EC 2.7.1.170). Genes: anmK (Lnau_1334, A0A0W0WVK8)
  1,6-anhydro-N-acetyl-beta-muramate + ATP + H2O = N-acetyl-D-muramate 6-phosphate + ADP + H(+) [RHEA:24952]
